Organism: Lactuca sativa
Source: MapMan bin assignment (PLAZA 5.0)

Genes assigned to this bin (1):
- Lsat_1_v5_gn_2_19801

MapMan bin: Coenzyme metabolism > NAD/NADP biosynthesis > NAD homeostasis > nicotinate N-methyltransferase
Identifier: 7.9.6.1
Parent bin: Coenzyme metabolism > NAD/NADP biosynthesis > NAD homeostasis
